Hopanoid biosynthesis in Micromonospora lupini str. Lupac 08

Class: Secondary metabolite biosynthesis. Proteins placed by automatic annotation (unreviewed entries).

Other members. Genes: MILUP08_44917 (I0L890)
